Fatty acid oxidation in Clostridiales incertae sedis nov ERR2221388
Subsystem of AGORA2 Clostridiales incertae sedis nov ERR2221388, a genome-scale metabolic model of Clostridiales incertae sedis nov ERR2221388, version 2.01. It holds 9 reactions and 6 genes.

1. acetyl-CoA C-acyltransferase (butanoyl-CoA) (r), EC 2.3.1.16
   Acetyl-CoA + Butanoyl-CoA ⇌ 3-Oxohexanoyl-CoA + Coenzyme A  (cytosol)
   Genes: (Clostridiales_incertae_sedis_nov_ERR2221388.RAST.CDS.1106 or Clostridiales_incertae_sedis_nov_ERR2221388.RAST.CDS.759 or Clostridiales_incertae_sedis_nov_ERR2221388.RAST.CDS.1914) or (Clostridiales_incertae_sedis_nov_ERR2221388.RAST.CDS.759 or Clostridiales_incertae_sedis_nov_ERR2221388.RAST.CDS.1106 or Clostridiales_incertae_sedis_nov_ERR2221388.RAST.CDS.1914)

2. acetyl-CoA C-acyltransferase (hexanoyl-CoA) (r), EC 2.3.1.16
   Acetyl-CoA + Hexanoyl-CoA (n-C6:0CoA) ⇌ 3-Oxooctanoyl-CoA + Coenzyme A  (cytosol)
   Genes: Clostridiales_incertae_sedis_nov_ERR2221388.RAST.CDS.1914 or Clostridiales_incertae_sedis_nov_ERR2221388.RAST.CDS.1106 or Clostridiales_incertae_sedis_nov_ERR2221388.RAST.CDS.759

3. acetyl-CoA C-acyltransferase (octanoyl-CoA) (r), EC 2.3.1.16
   Acetyl-CoA + Octanoyl-CoA (n-C8:0CoA) ⇌ 3-Oxodecanoyl-CoA + Coenzyme A  (cytosol)
   Genes: (Clostridiales_incertae_sedis_nov_ERR2221388.RAST.CDS.759 or Clostridiales_incertae_sedis_nov_ERR2221388.RAST.CDS.1106 or Clostridiales_incertae_sedis_nov_ERR2221388.RAST.CDS.1914) or (Clostridiales_incertae_sedis_nov_ERR2221388.RAST.CDS.1914 or Clostridiales_incertae_sedis_nov_ERR2221388.RAST.CDS.759 or Clostridiales_incertae_sedis_nov_ERR2221388.RAST.CDS.1106)

4. acetyl-CoA C-acyltransferase (decanoyl-CoA) (r), EC 2.3.1.16
   Acetyl-CoA + Decanoyl-CoA (n-C10:0CoA) ⇌ 3-Oxododecanoyl-CoA + Coenzyme A  (cytosol)
   Genes: (Clostridiales_incertae_sedis_nov_ERR2221388.RAST.CDS.759 or Clostridiales_incertae_sedis_nov_ERR2221388.RAST.CDS.1106 or Clostridiales_incertae_sedis_nov_ERR2221388.RAST.CDS.1914) or (Clostridiales_incertae_sedis_nov_ERR2221388.RAST.CDS.1914 or Clostridiales_incertae_sedis_nov_ERR2221388.RAST.CDS.759 or Clostridiales_incertae_sedis_nov_ERR2221388.RAST.CDS.1106)

5. acetyl-CoA C-acyltransferase (dodecanoyl-CoA) (r), EC 2.3.1.16
   Acetyl-CoA + Dodecanoyl-CoA (n-C12:0CoA) ⇌ 3-Oxotetradecanoyl-CoA + Coenzyme A  (cytosol)
   Genes: (Clostridiales_incertae_sedis_nov_ERR2221388.RAST.CDS.759 or Clostridiales_incertae_sedis_nov_ERR2221388.RAST.CDS.1106 or Clostridiales_incertae_sedis_nov_ERR2221388.RAST.CDS.1914) or (Clostridiales_incertae_sedis_nov_ERR2221388.RAST.CDS.759 or Clostridiales_incertae_sedis_nov_ERR2221388.RAST.CDS.1106 or Clostridiales_incertae_sedis_nov_ERR2221388.RAST.CDS.1914)

6. acetyl-CoA C-acyltransferase (tetradecanoyl-CoA) (r), EC 2.3.1.16
   Acetyl-CoA + Tetradecanoyl-CoA (n-C14:0CoA) ⇌ 3-oxopalmitoyl-CoA(4-) + Coenzyme A  (cytosol)
   Genes: Clostridiales_incertae_sedis_nov_ERR2221388.RAST.CDS.759 or Clostridiales_incertae_sedis_nov_ERR2221388.RAST.CDS.1106 or Clostridiales_incertae_sedis_nov_ERR2221388.RAST.CDS.1914

7. Acetyl Coenzyme A Carboxylase, EC 6.4.1.2
   Acetyl-CoA + ATP + Bicarbonate → ADP + proton + Malonyl-CoA + hydrogenphosphate  (cytosol)
   Genes: Clostridiales_incertae_sedis_nov_ERR2221388.RAST.CDS.2828 or Clostridiales_incertae_sedis_nov_ERR2221388.RAST.CDS.2828

8. Malonyl Coenzyme A-Acp Transacylase, EC 2.3.1.85
   acyl carrier protein + Malonyl-CoA ⇌ Coenzyme A + Malonyl-[acyl-carrier protein]  (cytosol)
   Genes: Clostridiales_incertae_sedis_nov_ERR2221388.RAST.CDS.506 or Clostridiales_incertae_sedis_nov_ERR2221388.RAST.CDS.2794

9. Acetyl Coenzyme A Acp Transacylase, EC 2.3.1.38
   acyl carrier protein + Acetyl-CoA ⇌ Acetyl-ACP + Coenzyme A  (cytosol)
   Genes: Clostridiales_incertae_sedis_nov_ERR2221388.RAST.CDS.2794

Genes: Clostridiales_incertae_sedis_nov_ERR2221388.RAST.CDS.1106, Clostridiales_incertae_sedis_nov_ERR2221388.RAST.CDS.759, Clostridiales_incertae_sedis_nov_ERR2221388.RAST.CDS.1914, Clostridiales_incertae_sedis_nov_ERR2221388.RAST.CDS.2828, Clostridiales_incertae_sedis_nov_ERR2221388.RAST.CDS.2794, Clostridiales_incertae_sedis_nov_ERR2221388.RAST.CDS.506